L-homocysteine biosynthesis in Natrialba taiwanensis DSM 12281

Class: Amino-acid biosynthesis. Proteins placed by automatic annotation (unreviewed entries).

Sub-pathway: L-homocysteine from S-adenosyl-L-homocysteine
Step 1 of 1: adenosylhomocysteinase (EC 3.13.2.1). Genes: ahcY (C484_15747, L9ZQM5)
  S-adenosyl-L-homocysteine + H2O = L-homocysteine + adenosine [RHEA:21708]
